Organism: Algoriphagus aquaeductus. Proteins placed by automatic annotation (unreviewed entries).

Sub-pathway: L-valine from pyruvate
Step 1 of 4: acetolactate synthase (EC 2.2.1.6). Genes: CLV31_12239 (A0A326RJ41), CLV31_12238 (A0A326RN82)
  2 pyruvate + H(+) = (2S)-2-acetolactate + CO2 [RHEA:25249]
Step 3 of 4: dihydroxy-acid dehydratase (EC 4.2.1.9). Genes: ilvD (CLV31_12240, A0A326RL53)
  (2R)-2,3-dihydroxy-3-methylbutanoate = 3-methyl-2-oxobutanoate + H2O [RHEA:24809]
  (2R,3R)-2,3-dihydroxy-3-methylpentanoate = (S)-3-methyl-2-oxopentanoate + H2O [RHEA:27694]
Step 4 of 4: branched-chain-amino-acid transaminase (EC 2.6.1.42). Genes: CLV31_105248 (A0A326RUY4)
  L-isoleucine + 2-oxoglutarate = (S)-3-methyl-2-oxopentanoate + L-glutamate [RHEA:24801]
  L-leucine + 2-oxoglutarate = 4-methyl-2-oxopentanoate + L-glutamate [RHEA:18321]
  L-valine + 2-oxoglutarate = 3-methyl-2-oxobutanoate + L-glutamate [RHEA:24813]

Not placed at a step:
Other members. Genes: CLV31_12237 (A0A326RML1)

Pathway: L-valine biosynthesis (amino-acid biosynthesis) in Algoriphagus aquaeductus.
